Phvul.005G035900 targets
Phaseolus vulgaris, PlantRegMap

Method: promoter motif matches that lie in conserved elements or pass the FunTFBS conservation filter

Targets with a functional binding site (FunTFBS) (15):
Phvul.002G112200, Phvul.002G179600, Phvul.002G221500, Phvul.002G223600, Phvul.002G280500, Phvul.003G213600, Phvul.004G173500, Phvul.006G019900, Phvul.006G030000, Phvul.008G143000, Phvul.008G212700, Phvul.010G071300, Phvul.010G088100, Phvul.010G138200, Phvul.011G213500

Targets with a motif in a conserved element (54):
Phvul.001G044300, Phvul.001G044400, Phvul.001G086800, Phvul.001G093100, Phvul.001G154700, Phvul.001G161900, Phvul.001G184200, Phvul.001G213500, Phvul.001G225100, Phvul.002G079000, Phvul.002G079100, Phvul.002G122500, Phvul.002G133800, Phvul.002G142500, Phvul.002G149400, Phvul.002G242400, Phvul.002G270800, Phvul.003G039200, Phvul.003G048900, Phvul.003G102000, Phvul.003G179200, Phvul.004G006400, Phvul.004G012100, Phvul.004G098800, Phvul.005G039200,
Phvul.005G099100, Phvul.005G140100, Phvul.005G155100, Phvul.005G178000, Phvul.006G001900, Phvul.006G087400, Phvul.006G101700, Phvul.006G153100, Phvul.007G020900, Phvul.007G061800, Phvul.007G089100, Phvul.007G149800, Phvul.007G153300, Phvul.007G162800, Phvul.008G122100, Phvul.008G262900, Phvul.008G265000, Phvul.009G023500, Phvul.009G051500, Phvul.009G058300, Phvul.009G063300, Phvul.009G101800, Phvul.009G136300, Phvul.009G156500, Phvul.009G176800,
Phvul.009G178000, Phvul.010G107200, Phvul.011G146600, Phvul.011G211400
